Folate biosynthesis in Nesterenkonia pannonica DSM 29786

Genome GCF_019575955.1 (Actinomycetota); 5 of 9 orthologous groups present.

- FolB, Dihydroneopterin aldolase (COG1539; EC 4.1.2.25): K0H76_RS18770 (WP_258935478.1, 145 aa)
  7,8-dihydroneopterin = 6-hydroxymethyl-7,8-dihydropterin + glycolaldehyde
- FolK, 7,8-dihydro-6-hydroxymethylpterin-pyrophosphokinase (COG0801; EC 2.7.6.3): K0H76_RS18765 (WP_258933955.1, 177 aa)
  6-hydroxymethyl-7,8-dihydropterin + ATP = (7,8-dihydropterin-6-yl)methyl diphosphate + AMP + H(+)
- FolP, Dihydropteroate synthase (COG0294; EC 2.5.1.15): K0H76_RS18775 (WP_258935479.1, 249 aa)
  (7,8-dihydropterin-6-yl)methyl diphosphate + 4-aminobenzoate = 7,8-dihydropteroate + diphosphate
- FolC, Folylpolyglutamate synthase/Dihydrofolate synthase (COG0285; EC 6.3.2.12;EC 6.3.2.17): K0H76_RS07490 (WP_258934996.1, 320 aa)
  7,8-dihydropteroate + L-glutamate + ATP = 7,8-dihydrofolate + ADP + phosphate + H(+); (6S)-5,6,7,8-tetrahydrofolyl-(gamma-L-Glu)(n) + L-glutamate + ATP = (6S)-5,6,7,8-tetrahydrofolyl-(gamma-L-Glu)(n+1) + ADP + phosphate + H(+)
- FolA, Dihydrofolate reductase (COG0262; EC 1.5.1.3): K0H76_RS18355 (WP_258935471.1, 37 aa), K0H76_RS18360 (WP_258933912.1, 109 aa)
  (6S)-5,6,7,8-tetrahydrofolate + NADP(+) = 7,8-dihydrofolate + NADPH + H(+)
Not found in this genome: FolE (COG0302), FolE2 (COG1469), NIF3 (COG0327), PhoA (COG1785)
